Organism: Microbacter margulisiae. Proteins placed by automatic annotation (unreviewed entries).

Sub-pathway: L-histidine from 5-phospho-alpha-D-ribose 1-diphosphate
Step 1 of 9: ATP phosphoribosyltransferase (EC 2.4.2.17). Genes: hisG (FHX64_001309, A0A7W5H288)
  1-(5-phospho-beta-D-ribosyl)-ATP + diphosphate = 5-phospho-alpha-D-ribose 1-diphosphate + ATP [RHEA:18473]
Step 3 of 9: phosphoribosyl-AMP cyclohydrolase (EC 3.5.4.19); phosphoribosyl-ATP diphosphatase (EC 3.6.1.31). Genes: hisI (FHX64_002780, A0A7W5H3P8)
  1-(5-phospho-beta-D-ribosyl)-5'-AMP + H2O = 1-(5-phospho-beta-D-ribosyl)-5-[(5-phospho-beta-D-ribosylamino)methylideneamino]imidazole-4-carboxamide [RHEA:20049]
  1-(5-phospho-beta-D-ribosyl)-ATP + H2O = 1-(5-phospho-beta-D-ribosyl)-5'-AMP + diphosphate + H(+) [RHEA:22828]
Step 4 of 9: 1-(5-phosphoribosyl)-5-[(5-phosphoribosylamino)methylideneamino]imidazole-4-carboxamide isomerase (EC 5.3.1.16). Genes: hisA (FHX64_002781, A0A7W5H2E4)
  1-(5-phospho-beta-D-ribosyl)-5-[(5-phospho-beta-D-ribosylamino)methylideneamino]imidazole-4-carboxamide = 5-[(5-phospho-1-deoxy-D-ribulos-1-ylimino)methylamino]-1-(5-phospho-beta-D-ribosyl)imidazole-4-carboxamide [RHEA:15469]
Step 5 of 9: imidazole glycerol-phosphate synthase (EC 4.3.2.10). Genes: hisF (FHX64_002702, A0A7W5DSZ8)
  5-[(5-phospho-1-deoxy-D-ribulos-1-ylimino)methylamino]-1-(5-phospho-beta-D-ribosyl)imidazole-4-carboxamide + L-glutamine = D-erythro-1-(imidazol-4-yl)glycerol 3-phosphate + 5-amino-1-(5-phospho-beta-D-ribosyl)imidazole-4-carboxamide + L-glutamate + H(+) [RHEA:24793]
Step 5 of 9: imidazole glycerol-phosphate synthase (EC 4.3.2.10); glutaminase (EC 3.5.1.2). Genes: hisH (FHX64_001419, A0A7W5DQP9)
  5-[(5-phospho-1-deoxy-D-ribulos-1-ylimino)methylamino]-1-(5-phospho-beta-D-ribosyl)imidazole-4-carboxamide + L-glutamine = D-erythro-1-(imidazol-4-yl)glycerol 3-phosphate + 5-amino-1-(5-phospho-beta-D-ribosyl)imidazole-4-carboxamide + L-glutamate + H(+) [RHEA:24793]
  L-glutamine + H2O = L-glutamate + NH4(+) [RHEA:15889]
Step 6 of 9: imidazoleglycerol-phosphate dehydratase (EC 4.2.1.19); histidinol-phosphatase (EC 3.1.3.15). Genes: hisB (FHX64_000108, A0A7W5H0Q3)
  D-erythro-1-(imidazol-4-yl)glycerol 3-phosphate = 3-(imidazol-4-yl)-2-oxopropyl phosphate + H2O [RHEA:11040]
  L-histidinol phosphate + H2O = L-histidinol + phosphate [RHEA:14465]
Step 7 of 9: histidinol-phosphate transaminase (EC 2.6.1.9). Genes: hisC (FHX64_000564, A0A7W5DP20)
  L-histidinol phosphate + 2-oxoglutarate = 3-(imidazol-4-yl)-2-oxopropyl phosphate + L-glutamate [RHEA:23744]
Step 9 of 9: histidinol dehydrogenase (EC 1.1.1.23). Genes: hisD (FHX64_001308, A0A7W5H1Y0)
  L-histidinol + 2 NAD(+) + H2O = L-histidine + 2 NADH + 3 H(+) [RHEA:20641]

Pathway: L-histidine biosynthesis (amino-acid biosynthesis) in Microbacter margulisiae.
